wnt7aa
Organism: Danio rerio

Receptors in cell-cell communication lists:
1. adgra2 (Adhesion G protein-coupled receptor A2): listed by ConnectomeDB2025; inferred from the human pair; PMID 28289266, 30304675
2. fzd1: listed by ConnectomeDB2025; inferred from the human pair; PMID 28733458
3. fzd1+lrp5: listed by CellChatDB; WNT signalling; secreted signaling; KEGG: mmu04310; PMID 23209147
4. fzd1+lrp6: listed by CellChatDB; WNT signalling; secreted signaling; KEGG: mmu04310; PMID 23209147
5. fzd10: listed by ConnectomeDB2025; inferred from the human pair; PMID 18567805
6. fzd10+lrp5: listed by CellChatDB; WNT signalling; secreted signaling; KEGG: mmu04310; PMID 23209147
7. fzd10+lrp6: listed by CellChatDB; WNT signalling; secreted signaling; KEGG: mmu04310; PMID 23209147
8. fzd2+lrp5: listed by CellChatDB; WNT signalling; secreted signaling; KEGG: mmu04310; PMID 23209147
9. fzd2+lrp6: listed by CellChatDB; WNT signalling; secreted signaling; KEGG: mmu04310; PMID 23209147
10. fzd3a+lrp5: listed by CellChatDB; WNT signalling; secreted signaling; KEGG: mmu04310; PMID 23209147
11. fzd3a+lrp6: listed by CellChatDB; WNT signalling; secreted signaling; KEGG: mmu04310; PMID 23209147
12. fzd3b+lrp5: listed by CellChatDB; WNT signalling; secreted signaling; KEGG: mmu04310; PMID 23209147
13. fzd3b+lrp6: listed by CellChatDB; WNT signalling; secreted signaling; KEGG: mmu04310; PMID 23209147
14. fzd4: listed by ConnectomeDB2025; inferred from the human pair; PMID 27458145, 30304675
15. fzd4+lrp5: listed by CellChatDB; WNT signalling; secreted signaling; KEGG: mmu04310; PMID 23209147
16. fzd4+lrp6: listed by CellChatDB; WNT signalling; secreted signaling; KEGG: mmu04310; PMID 23209147
17. fzd5 (Frizzled-5): listed by ConnectomeDB2025; inferred from the human pair; PMID 12857724, 18230341, 28733458
18. fzd5+lrp5: listed by CellChatDB; WNT signalling; secreted signaling; KEGG: mmu04310; PMID 23209147
19. fzd5+lrp6: listed by CellChatDB; WNT signalling; secreted signaling; KEGG: mmu04310; PMID 23209147
20. fzd6: listed by ConnectomeDB2025; inferred from the human pair; PMID 24873871
21. fzd6+lrp5: listed by CellChatDB; WNT signalling; secreted signaling; KEGG: mmu04310; PMID 23209147
22. fzd6+lrp6: listed by CellChatDB; WNT signalling; secreted signaling; KEGG: mmu04310; PMID 23209147
23. fzd7a+lrp5: listed by CellChatDB; WNT signalling; secreted signaling; KEGG: mmu04310; PMID 23209147
24. fzd7a+lrp6: listed by CellChatDB; WNT signalling; secreted signaling; KEGG: mmu04310; PMID 23209147
25. fzd7b: listed by ConnectomeDB2025; inferred from the human pair; PMID 28733458, 36420144
26. fzd7b+lrp5: listed by CellChatDB; WNT signalling; secreted signaling; KEGG: mmu04310; PMID 23209147
27. fzd7b+lrp6: listed by CellChatDB; WNT signalling; secreted signaling; KEGG: mmu04310; PMID 23209147
28. fzd8a: listed by ConnectomeDB2025; inferred from the human pair; PMID 28733458, 30304675
29. fzd8a+lrp5: listed by CellChatDB; WNT signalling; secreted signaling; KEGG: mmu04310; PMID 23209147
30. fzd8a+lrp6: listed by CellChatDB; WNT signalling; secreted signaling; KEGG: mmu04310; PMID 23209147
31. fzd8b+lrp5: listed by CellChatDB; WNT signalling; secreted signaling; KEGG: mmu04310; PMID 23209147
32. fzd8b+lrp6: listed by CellChatDB; WNT signalling; secreted signaling; KEGG: mmu04310; PMID 23209147
33. fzd9a: listed by ConnectomeDB2025; inferred from the human pair; PMID 15705594
34. fzd9a+lrp5: listed by CellChatDB; WNT signalling; secreted signaling; KEGG: mmu04310; PMID 23209147
35. fzd9a+lrp6: listed by CellChatDB; WNT signalling; secreted signaling; KEGG: mmu04310; PMID 23209147
36. fzd9b+lrp5: listed by CellChatDB; WNT signalling; secreted signaling; KEGG: mmu04310; PMID 23209147
37. fzd9b+lrp6: listed by CellChatDB; WNT signalling; secreted signaling; KEGG: mmu04310; PMID 23209147
38. lrp5: listed by ConnectomeDB2025; inferred from the human pair; PMID 30304675
39. lrp6: listed by ConnectomeDB2025; inferred from the human pair; PMID 12857724, 20713706, 30304675
40. reck (Reversion-inducing cysteine-rich protein with Kazal motifs): listed by ConnectomeDB2025; inferred from the human pair; PMID 30304675